Glutathione metabolism in Flavisolibacter ginsenosidimutans

Class: Sulfur metabolism. Proteins placed by automatic annotation (unreviewed entries).

Member: glutathione gamma-glutamate hydrolase (EC 3.4.19.13); gamma-glutamyltransferase (EC 2.3.2.2). Genes: ggt (FSB75_06505, A0A5B8UG39)
  glutathione + H2O = L-cysteinylglycine + L-glutamate [RHEA:28807]
  an N-terminal (5-L-glutamyl)-[peptide] + an alpha-amino acid = 5-L-glutamyl amino acid + an N-terminal L-alpha-aminoacyl-[peptide] [RHEA:23904]
  an S-substituted glutathione + H2O = an S-substituted L-cysteinylglycine + L-glutamate [RHEA:59468]
